Organism: Geofilum rubicundum JCM 15548. Proteins placed by automatic annotation (unreviewed entries).

Sub-pathway: L-homoserine from L-aspartate
Step 1 of 3: aspartate kinase (EC 2.7.2.4). Genes: JCM15548_13449 (A0A0E9LZW9), JCM15548_13304 (A0A0E9M0G1)
  L-aspartate + ATP = 4-phospho-L-aspartate + ADP [RHEA:23776]
Step 1 of 3: aspartate kinase (EC 2.7.2.4); homoserine dehydrogenase (EC 1.1.1.3). Genes: JCM15548_14092 (A0A0E9M280)
  L-aspartate + ATP = 4-phospho-L-aspartate + ADP [RHEA:23776]
  L-homoserine + NADP(+) = L-aspartate 4-semialdehyde + NADPH + H(+) [RHEA:15761]
Step 2 of 3: aspartate-semialdehyde dehydrogenase (EC 1.2.1.11). Genes: asd (JCM15548_12302, A0A0E9LWW5)
  L-aspartate 4-semialdehyde + phosphate + NADP(+) = 4-phospho-L-aspartate + NADPH + H(+) [RHEA:24284]
Step 3 of 3: homoserine dehydrogenase (EC 1.1.1.3). Genes: JCM15548_1369 (A0A0E9LSQ8)
  L-homoserine + NADP(+) = L-aspartate 4-semialdehyde + NADPH + H(+) [RHEA:15761]

Sub-pathway: L-methionine from L-homocysteine (MetH route)
Step 1 of 1: methionine synthase (EC 2.1.1.13). Genes: JCM15548_11329 (A0A0E9LWB3)
  (6S)-5-methyl-5,6,7,8-tetrahydrofolate + L-homocysteine = (6S)-5,6,7,8-tetrahydrofolate + L-methionine [RHEA:11172]

Sub-pathway: O-acetyl-L-homoserine from L-homoserine
Step 1 of 1: homoserine O-acetyltransferase (EC 2.3.1.31). Genes: metAA (JCM15548_7, A0A0E9LRU4)
  L-homoserine + acetyl-CoA = O-acetyl-L-homoserine + CoA [RHEA:13701]

Pathway: L-methionine biosynthesis via de novo pathway (amino-acid biosynthesis) in Geofilum rubicundum JCM 15548.
